Organism: Thermococcus celer Vu 13 = JCM 8558. Proteins placed by automatic annotation (unreviewed entries).

Member: purine-nucleoside phosphorylase (EC 2.4.2.1). Genes: A3L02_00285 (A0A218NZM1)
  a purine D-ribonucleoside + phosphate = a purine nucleobase + alpha-D-ribose 1-phosphate [RHEA:19805]

Pathway: purine nucleoside salvage (purine metabolism) in Thermococcus celer Vu 13 = JCM 8558.
